# Monobactam biosynthesis - Alistipes senegalensis
KEGG pathway asen00261
Organism: Alistipes senegalensis (Prokaryotes > Bacteria > Bacteroidota > Alistipes)
Projected from a reference pathway through KEGG orthologs, so not all of it need apply to this organism.
Only part of this genome's gene assignments is listed here.
Class: Metabolism > Biosynthesis of other secondary metabolites

Reactions:
  Pyruvate + L-Aspartate 4-semialdehyde => (2S,4S)-4-Hydroxy-2,3,4,5-tetrahydrodipicolinate. L-Aspartate 4-semialdehyde + Pyruvate <=> (2S,4S)-4-Hydroxy-2,3,4,5-tetrahydrodipicolinate + H2O (R10147, EC 4.3.3.7). Catalysed by 4-hydroxy-tetrahydrodipicolinate synthase: dapA (NQ519_13585).
  (2S,4S)-4-Hydroxy-2,3,4,5-tetrahydrodipicolinate => 2,3,4,5-Tetrahydrodipicolinate. 2,3,4,5-Tetrahydrodipicolinate + NAD+ + H2O <=> (2S,4S)-4-Hydroxy-2,3,4,5-tetrahydrodipicolinate + NADH + H+ (R04198, EC 1.17.1.8). Catalysed by 4-hydroxy-tetrahydrodipicolinate reductase: dapB (NQ519_16130).
  (2S,4S)-4-Hydroxy-2,3,4,5-tetrahydrodipicolinate => 2,3,4,5-Tetrahydrodipicolinate. 2,3,4,5-Tetrahydrodipicolinate + NADP+ + H2O <=> (2S,4S)-4-Hydroxy-2,3,4,5-tetrahydrodipicolinate + NADPH + H+ (R04199, EC 1.17.1.8). Catalysed by 4-hydroxy-tetrahydrodipicolinate reductase: dapB.
